Peptidoglycan biosynthesis in Collimonas fungivorans (strain Ter331)
Subsystem of Path2Models BMID000000142025, a genome-scale metabolic model of Collimonas fungivorans (strain Ter331). It holds 14 reactions and 25 genes.
The model assigns no subsystems; reactions are grouped by the KEGG pathway of their KEGG reaction, so a group may be only a fragment of its pathway. Arrows are two-way because the pipeline did not curate directions.

- H(+) + UDP-N-acetylmuramoyl-L-alanyl-D-glutamyl-6-carboxy-L-lysyl-D-alanyl-D-alanine + ADP + phosphate ⇌ UDP-N-acetylmuramoyl-L-alanyl-D-gamma-glutamyl-meso-2,6-diaminoheptanedioate(4-) + ATP + D-alanyl-D-alanine in the intracellular. UDP-N-acetylmuramoyl-L-alanyl-D-glutamyl-meso-2,6-diaminoheptanedioate:D-alanyl-D-alanine ligase(ADP-forming) (EC 6.3.2.10, 6.3.2.15), encoded by CFU_3946 or MetaCyc_GJNH_3983_MONOMER. KEGG R04617.
- H(+) + D-alanyl-D-alanine + ADP + phosphate ⇌ 2 D-alanine zwitterion + ATP in the intracellular. D-alanine:D-alanine ligase (ADP-forming) (EC 6.3.2.4), encoded by CFU_3940 or MetaCyc_GJNH_3977_MONOMER. KEGG R01150.
- H(+) + ADP + UDP-N-acetyl-alpha-D-muramoyl-L-alanyl-gamma-D-glutamyl-L-lysyl-D-alanyl-D-alanine + phosphate ⇌ ATP + D-alanyl-D-alanine + UDP-N-acetylmuramoyl-L-alanyl-D-gamma-glutamyl-L-lysine(3-) in the intracellular. UDP-N-acetylmuramoyl-L-alanyl-D-glutamyl-L-lysine:alanyl-D-alanine ligase (ADP-forming) (EC 6.3.2.10), encoded by CFU_3946. KEGG R04573.
- H(+) + UDP-N-acetylmuramoyl-L-alanyl-D-gamma-glutamyl-meso-2,6-diaminoheptanedioate(4-) + ADP + phosphate ⇌ ATP + meso-2,6-diaminopimelic acid dizwitterion + UDP-N-acetylmuramoyl-L-alanyl-D-glutamate(4-) in the intracellular. UDP-N-acetylmuramoyl-L-alanyl-D-glutamate:(L)-meso-2,6-diaminoheptanedioate gamma-ligase (ADP-forming) (EC 6.3.2.13), encoded by CFU_3307 or CFU_3947 or MetaCyc_GJNH_3330_MONOMER or MetaCyc_GJNH_3984_MONOMER. KEGG R02788.
- H(+) + ADP + phosphate + UDP-N-acetylmuramoyl-L-alanyl-D-glutamate(4-) ⇌ UDP-N-acetylmuramoyl-L-alaninate(3-) + ATP + D-glutamate in the intracellular. UDP-N-acetylmuramoyl-L-alanine:D-glutamate ligase(ADP-forming) (EC 6.3.2.9), encoded by CFU_3944 or MetaCyc_GJNH_3981_MONOMER. KEGG R02783.
- H(+) + UDP-N-acetylmuramoyl-L-alaninate(3-) + ADP + phosphate ⇌ ATP + L-alanine zwitterion + UDP-N-acetyl-alpha-D-muramate in the intracellular. UDP-N-acetylmuramate:L-alanine ligase (ADP-forming) (EC 6.3.2.8), encoded by CFU_3941 or MetaCyc_GJNH_3978_MONOMER. KEGG R03193.
- H(+) + NADH(2-) + UDP-N-acetyl-3-O-(1-carboxylatovinyl)-alpha-D-glucosamine ⇌ UDP-N-acetyl-alpha-D-muramate + NAD(+) in the intracellular. UDP-N-acetylmuramate:NADP+ oxidoreductase (EC 1.1.1.158), encoded by CFU_3234. KEGG R03191.
- H(+) + UDP-N-acetyl-3-O-(1-carboxylatovinyl)-alpha-D-glucosamine + NADPH ⇌ NADP(+) + UDP-N-acetyl-alpha-D-muramate in the intracellular. UDP-N-acetylmuramate:NADP+ oxidoreductase (EC 1.1.1.158), encoded by CFU_3234 or MetaCyc_GJNH_3256_MONOMER. KEGG R03192.
- H2O + Undecaprenyl diphosphate ⇌ H(+) + ditrans,octacis-undecaprenyl phosphate + phosphate in the intracellular. undecaprenyl-diphosphate phosphohydrolase (EC 3.6.1.27), encoded by CFU_0842 or CFU_0843 or MetaCyc_GJNH_848_MONOMER or MetaCyc_GJNH_849_MONOMER. KEGG R05627.
- undecaprenyldiphosphonato-N-acetylmuramoyl-L-alanyl-D-gamma-glutamyl-L-lysyl-D-alanyl-D-alanine + UMP(2-) ⇌ UDP-N-acetyl-alpha-D-muramoyl-L-alanyl-gamma-D-glutamyl-L-lysyl-D-alanyl-D-alanine + ditrans,octacis-undecaprenyl phosphate in the intracellular. UDPMurAc(oyl-L-Ala-D-gamma-Glu-L-Lys-D-Ala-D-Ala):undecaprenyl-phosphate phospho-N-acetylmuramoyl-pentapeptide-transferase (EC 2.7.8.13), encoded by CFU_3945. KEGG R05629.
- UDP-N-acetylmuramoyl-L-alanyl-D-glutamyl-6-carboxy-L-lysyl-D-alanyl-D-alanine + ditrans,octacis-undecaprenyl phosphate ⇌ N-acetylmuramoyl-L-alanyl-D-glutamyl-meso-2,6-diaminopimelyl-D-alanyl-D-alanine-diphosphoundecaprenol + UMP(2-) in the intracellular. UDP-N-acetylmuramoyl-L-alanyl-gamma-D-glutamyl-meso-2,6-diaminopimeloyl-D-alanyl-D-alanine:undecaprenyl-phosphate phospho-N-acetylmuramoyl-pentapeptide-transferase (EC 2.7.8.13), encoded by CFU_3945 or MetaCyc_GJNH_3982_MONOMER. KEGG R05630.
- H(+) + N-acetylmuramoyl-L-alanyl-D-glutamyl-meso-2,6-diaminopimelyl-D-alanyl-D-alanine-diphosphoundecaprenyl-N-acetylglucosamine + UDP ⇌ N-acetylmuramoyl-L-alanyl-D-glutamyl-meso-2,6-diaminopimelyl-D-alanyl-D-alanine-diphosphoundecaprenol + UDP-N-acetyl-alpha-D-glucosamine(2-) in the intracellular. UDP-N-acetyl-D-glucosamine:undecaprenyl-diphospho-N-acetylmuramoyl-L-alanyl-gamma-D-glutamyl-meso-2,6-diaminopimeloyl-D-alanyl-D-alanine 4-beta-N-acetylglucosaminlytransferase (EC 2.4.1.227), encoded by CFU_3942 or MetaCyc_GJNH_3979_MONOMER or MetaCyc_GJNH_4322_MONOMER. KEGG R05032, R06174.
- UDP-N-acetyl-alpha-D-glucosamine(2-) + phosphoenolpyruvate ⇌ UDP-N-acetyl-3-O-(1-carboxylatovinyl)-alpha-D-glucosamine + phosphate in the intracellular. Phosphoenolpyruvate:UDP-N-acetyl-D-glucosamine 1-carboxyvinyl-transferase (EC 2.5.1.7), encoded by CFU_0513 or MetaCyc_GJNH_515_MONOMER. KEGG R00660.
- H(+) + undecaprenyldiphosphonato-N-acetyl-(N-acetylglucosaminyl)muramoyl-L-alanyl-gamma-D-glutamyl-L-lysyl-D-alanyl-D-alanine + UDP ⇌ undecaprenyldiphosphonato-N-acetylmuramoyl-L-alanyl-D-gamma-glutamyl-L-lysyl-D-alanyl-D-alanine + UDP-N-acetyl-alpha-D-glucosamine(2-) in the intracellular. UDP-N-acetyl-D-glucosamine:N-acetyl-alpha-D-muramyl(oyl-L-Ala-gamma-D-Glu-L-Lys-D-Ala-D-Ala)-diphosphoundecaprenol 4-beta-N-acetylglucosaminlytransferase (EC 2.4.1.227), encoded by CFU_3942 or MetaCyc_GJNH_3979_MONOMER or MetaCyc_GJNH_4322_MONOMER. KEGG R05662, R06173.

Genes: CFU_3946, MetaCyc_GJNH_3983_MONOMER, CFU_3307, CFU_3947, MetaCyc_GJNH_3330_MONOMER, MetaCyc_GJNH_3984_MONOMER, CFU_3941, MetaCyc_GJNH_3978_MONOMER, CFU_3944, MetaCyc_GJNH_3981_MONOMER, CFU_3940, MetaCyc_GJNH_3977_MONOMER, CFU_0513, MetaCyc_GJNH_515_MONOMER, CFU_3234, MetaCyc_GJNH_3256_MONOMER, CFU_0842, CFU_0843, MetaCyc_GJNH_848_MONOMER, MetaCyc_GJNH_849_MONOMER, CFU_3942, MetaCyc_GJNH_3979_MONOMER, MetaCyc_GJNH_4322_MONOMER, CFU_3945, MetaCyc_GJNH_3982_MONOMER